Urate degradation in Vreelandella zhuhanensis

Class: Purine metabolism. Proteins placed by automatic annotation (unreviewed entries).

Sub-pathway: (S)-allantoin from urate
Step 3 of 3: 2-oxo-4-hydroxy-4-carboxy-5-ureidoimidazoline decarboxylase (EC 4.1.1.97). Genes: uraD (GPM19_06675, A0A7X3H017)
  5-hydroxy-2-oxo-4-ureido-2,5-dihydro-1H-imidazole-5-carboxylate + H(+) = (S)-allantoin + CO2 [RHEA:26301]
